Unassigned in Lachnospiraceae nov ERR2230058
Subsystem of AGORA2 Lachnospiraceae nov ERR2230058, a genome-scale metabolic model of Lachnospiraceae nov ERR2230058, version 2.01. It holds 4 reactions and 5 genes.
Reactions are grouped by the subsystem they have in other AGORA2 strains.

reaction | equation | compartment | EC | gene rule | PMID
OAADC: Oxaloacetate Decarboxylase | H+ + Oxaloacetate → CO2 + Pyruvate | cytoplasm | 1.1.1.38, 1.1.1.40, 4.1.1.-, 4.1.1.3 | ERR2230058.contigs.RAST.CDS.2439 or ERR2230058.contigs.RAST.CDS.2441 or ERR2230058.contigs.RAST.CDS.2440 | -
r0339: ATP:(R)-Glycerate 3-Phosphotransferase Ec:2.7.1.31 | ATP + D-glycerate → 3-Phospho-D-glycerate + ADP + H+ | cytoplasm | 2.7.1.31 | ERR2230058.contigs.RAST.CDS.1547 | -
r0422: Isocitrate:NADP+ Oxidoreductase (Decarboxylating) Ec:1.1.1.42 | Isocitrate + NADP+ ⇌ oxalatosuccinate(3-) + H+ + NADPH | cytoplasm | 1.1.1.42 | ERR2230058.contigs.RAST.CDS.1177 | -
r0082: Oxalosuccinate:NADP+ Oxidoreductase (Decarboxylating) Ec:1.1.1.42 | oxalatosuccinate(3-) + H+ → 2-Oxoglutarate + CO2 | cytoplasm | 1.1.1.42 | ERR2230058.contigs.RAST.CDS.1177 | -

Genes: ERR2230058.contigs.RAST.CDS.2439, ERR2230058.contigs.RAST.CDS.2441, ERR2230058.contigs.RAST.CDS.2440, ERR2230058.contigs.RAST.CDS.1177, ERR2230058.contigs.RAST.CDS.1547